# Bacterial chemotaxis - Pistricoccus aurantiacus
KEGG pathway paur02030
Organism: Pistricoccus aurantiacus (Prokaryotes > Bacteria > other Gammaproteobacteria > Pistricoccus)
Projected from a reference pathway through KEGG orthologs, so not all of it need apply to this organism.
Class: Cellular Processes > Cell motility

Interactions and regulation (reference wiring, genes placed by orthology)
* cheA activates cheY and FGL86_15015 [cheB] by phosphorylation.
* FGL86_15015 [cheB] activates and inhibits FGL86_03375 [mcp] group (FGL86_03375 [mcp], FGL86_04755 [mcp], FGL86_08835 [mcp], FGL86_11965 [mcp], FGL86_10580 [tsr]) by demethylation.
* FGL86_03375 [mcp] group activates the complex of FGL86_15025 [cheW] + cheA.
* cheY acts indirectly on the complex of fliN + fliM + fliG.
* The complex of fliN + fliM + fliG acts indirectly on the complex of motA/FGL86_11940 [motA] + motB/FGL86_11945 [motB].
* FGL86_15020 [cheR] activates and inhibits FGL86_03375 [mcp] group by methylation.
* FGL86_15005 [cheZ] inhibits cheY by dephosphorylation.
* fliN inhibits cheY by dephosphorylation.
* D-Ribose activates FGL86_00325 [rbsB].
* Serine activates FGL86_10580 [tsr].
* FGL86_10580 [tsr] activates the complex of FGL86_15025 [cheW] + cheA.

Genes
* FGL86_03375: HAMP domain-containing protein [K03406]
* FGL86_04755: HAMP domain-containing protein [K03406]
* FGL86_08835: HAMP domain-containing protein [K03406]
* FGL86_11965: PAS domain S-box protein [K03406]
* FGL86_10580: HAMP domain-containing protein [K05874]
* FGL86_00325: substrate-binding domain-containing protein [K10439]
* cheA (FGL86_15030): chemotaxis protein CheA [K03407; EC 2.7.13.3]
* FGL86_15025: chemotaxis protein CheW [K03408]
* cheY (FGL86_15010): chemotaxis protein CheY [K03413]
* FGL86_15005: protein phosphatase CheZ [K03414]
* FGL86_15015: chemotaxis response regulator protein-glutamate methylesterase [K03412; EC 3.1.1.61, 3.5.1.44]
* FGL86_15020: chemotaxis protein CheR [K00575; EC 2.1.1.80]
* fliG (FGL86_11925): flagellar motor switch protein FliG [K02410]
* fliM (FGL86_11895): flagellar motor switch protein FliM [K02416]
* fliN (FGL86_11890): flagellar motor switch protein FliN [K02417]
* FGL86_11940: chemotaxis protein MotA [K02556]
* motA (FGL86_15040): flagellar motor stator protein MotA [K02556]
* FGL86_11945: OmpA family protein [K02557]
* motB (FGL86_15035): flagellar motor protein MotB [K02557]
